Cell Envelope Biosynthesis in Phormidium tenue NIES 30
Subsystem of EMBL GEMs Phormidium tenue NIES 30, a genome-scale metabolic model of Phormidium tenue NIES 30. It holds 97 reactions and 41 genes.
The model file names no subsystems; reactions are grouped by the subsystem or pathway that their identifiers have in BiGG, VMH, KEGG or MetaCyc, so a group may be only a fragment of its pathway.

1. 3-oxoacyl-[acyl-carrier-protein] reductase (n-C4:0), EC 1.1.1.100
   Acetoacetyl-ACP + H+ + Nicotinamide adenine dinucleotide phosphate - reduced ⇌ (3R)-3-Hydroxyacyl-[acyl-carrier protein] + Nicotinamide adenine dinucleotide phosphate  (cytosol)
   Genes: WP_073606753.1 or WP_073608479.1 or WP_073609177.1 or WP_073609462.1 or WP_073611252.1 or WP_073611257.1

2. 3-hydroxyacyl-[acyl-carrier-protein] dehydratase (n-C4:0), EC 4.2.1.58
   (3R)-3-Hydroxyacyl-[acyl-carrier protein] → But-2-enoyl-[acyl-carrier protein] + H2O  (cytosol)
   Genes: WP_084173426.1

3. Enoyl-[acyl-carrier-protein] reductase (NADPH) (n-C4:0), EC 2.3.1.86
   But-2-enoyl-[acyl-carrier protein] + H+ + Nicotinamide adenine dinucleotide phosphate - reduced → Butyryl-ACP (n-C4:0ACP) + Nicotinamide adenine dinucleotide phosphate  (cytosol)
   Genes: WP_073610086.1

4. 3-oxoacyl-[acyl-carrier-protein] synthase (n-C6:0), EC 2.3.1.86
   Butyryl-ACP (n-C4:0ACP) + H+ + Malonyl-[acyl-carrier protein] → 3-Oxohexanoyl-[acyl-carrier protein] + Acyl carrier protein + CO2  (cytosol)
   Genes: WP_073608382.1 or WP_073609456.1 or WP_073610914.1

5. 3-oxoacyl-[acyl-carrier-protein] reductase (n-C6:0), EC 2.3.1.86
   3-Oxohexanoyl-[acyl-carrier protein] + H+ + Nicotinamide adenine dinucleotide phosphate - reduced ⇌ (R)-3-Hydroxyhexanoyl-[acyl-carrier protein] + Nicotinamide adenine dinucleotide phosphate  (cytosol)
   Genes: WP_073606753.1 or WP_073608479.1 or WP_073609177.1 or WP_073609462.1 or WP_073611252.1 or WP_073611257.1

6. 3-hydroxyacyl-[acyl-carrier-protein] dehydratase (n-C6:0), EC 4.2.1.59
   (R)-3-Hydroxyhexanoyl-[acyl-carrier protein] → H2O + Trans-Hex-2-enoyl-[acyl-carrier protein]  (cytosol)
   Genes: WP_084173426.1

7. Enoyl-[acyl-carrier-protein] reductase (NADPH) (n-C6:0), EC 2.3.1.86
   H+ + Nicotinamide adenine dinucleotide phosphate - reduced + Trans-Hex-2-enoyl-[acyl-carrier protein] → Hexanoyl-ACP (n-C6:0ACP) + Nicotinamide adenine dinucleotide phosphate  (cytosol)
   Genes: WP_073610086.1

8. 3-oxoacyl-[acyl-carrier-protein] synthase (n-C8:0), EC 2.3.1.86
   H+ + Hexanoyl-ACP (n-C6:0ACP) + Malonyl-[acyl-carrier protein] → 3-Oxooctanoyl-[acyl-carrier protein] + Acyl carrier protein + CO2  (cytosol)
   Genes: WP_073608382.1 or WP_073609456.1 or WP_073610914.1

9. 3-oxoacyl-[acyl-carrier-protein] reductase (n-C8:0), EC 2.3.1.86
   3-Oxooctanoyl-[acyl-carrier protein] + H+ + Nicotinamide adenine dinucleotide phosphate - reduced ⇌ (R)-3-Hydroxyoctanoyl-[acyl-carrier protein] + Nicotinamide adenine dinucleotide phosphate  (cytosol)
   Genes: WP_073606753.1 or WP_073608479.1 or WP_073609177.1 or WP_073609462.1 or WP_073611252.1 or WP_073611257.1

10. 3-hydroxyacyl-[acyl-carrier-protein] dehydratase (n-C8:0), EC 4.2.1.59
   (R)-3-Hydroxyoctanoyl-[acyl-carrier protein] → H2O + Trans-Oct-2-enoyl-[acyl-carrier protein]  (cytosol)
   Genes: WP_084173426.1

11. Enoyl-[acyl-carrier-protein] reductase (NADPH) (n-C8:0), EC 2.3.1.86
   H+ + Nicotinamide adenine dinucleotide phosphate - reduced + Trans-Oct-2-enoyl-[acyl-carrier protein] → Nicotinamide adenine dinucleotide phosphate + Octanoyl-ACP (n-C8:0ACP)  (cytosol)
   Genes: WP_073610086.1

12. 3-oxoacyl-[acyl-carrier-protein] synthase (n-C10:0), EC 2.3.1.86
   H+ + Malonyl-[acyl-carrier protein] + Octanoyl-ACP (n-C8:0ACP) → 3-Oxodecanoyl-[acyl-carrier protein] + Acyl carrier protein + CO2  (cytosol)
   Genes: WP_073608382.1 or WP_073609456.1 or WP_073610914.1

13. 3-oxoacyl-[acyl-carrier-protein] reductase (n-C10:0), EC 2.3.1.86
   3-Oxodecanoyl-[acyl-carrier protein] + H+ + Nicotinamide adenine dinucleotide phosphate - reduced ⇌ (R)-3-Hydroxydecanoyl-[acyl-carrier protein] + Nicotinamide adenine dinucleotide phosphate  (cytosol)
   Genes: WP_073606753.1 or WP_073608479.1 or WP_073609177.1 or WP_073609462.1 or WP_073611252.1 or WP_073611257.1

14. 3-hydroxyacyl-[acyl-carrier-protein] dehydratase (n-C10:0), EC 4.2.1.59
   (R)-3-Hydroxydecanoyl-[acyl-carrier protein] → H2O + Trans-Dec-2-enoyl-[acyl-carrier protein]  (cytosol)
   Genes: WP_084173426.1

15. Enoyl-[acyl-carrier-protein] reductase (NADPH) (n-C10:0), EC 2.3.1.86
   H+ + Nicotinamide adenine dinucleotide phosphate - reduced + Trans-Dec-2-enoyl-[acyl-carrier protein] → Decanoyl-ACP (n-C10:0ACP) + Nicotinamide adenine dinucleotide phosphate  (cytosol)
   Genes: WP_073610086.1

16. 3-oxoacyl-[acyl-carrier-protein] synthase (n-C12:0), EC 2.3.1.86
   Decanoyl-ACP (n-C10:0ACP) + H+ + Malonyl-[acyl-carrier protein] → 3-Oxododecanoyl-[acyl-carrier protein] + Acyl carrier protein + CO2  (cytosol)
   Genes: WP_073608382.1 or WP_073609456.1 or WP_073610914.1

17. 3-oxoacyl-[acyl-carrier-protein] reductase (n-C12:0), EC 2.3.1.86
   3-Oxododecanoyl-[acyl-carrier protein] + H+ + Nicotinamide adenine dinucleotide phosphate - reduced ⇌ (R)-3-Hydroxydodecanoyl-[acyl-carrier protein] + Nicotinamide adenine dinucleotide phosphate  (cytosol)
   Genes: WP_073606753.1 or WP_073608479.1 or WP_073609177.1 or WP_073609462.1 or WP_073611252.1 or WP_073611257.1

18. 3-hydroxyacyl-[acyl-carrier-protein] dehydratase (n-C12:0), EC 4.2.1.59
   (R)-3-Hydroxydodecanoyl-[acyl-carrier protein] → H2O + Trans-Dodec-2-enoyl-[acyl-carrier protein]  (cytosol)
   Genes: WP_084173426.1

19. Enoyl-[acyl-carrier-protein] reductase (NADPH) (n-C12:0), EC 2.3.1.86
   H+ + Nicotinamide adenine dinucleotide phosphate - reduced + Trans-Dodec-2-enoyl-[acyl-carrier protein] → Dodecanoyl-ACP (n-C12:0ACP) + Nicotinamide adenine dinucleotide phosphate  (cytosol)
   Genes: WP_073610086.1

20. 3-oxoacyl-[acyl-carrier-protein] synthase (n-C14:0), EC 2.3.1.86
   Dodecanoyl-ACP (n-C12:0ACP) + H+ + Malonyl-[acyl-carrier protein] → 3-Oxotetradecanoyl-[acyl-carrier protein] + Acyl carrier protein + CO2  (cytosol)
   Genes: WP_073608382.1 or WP_073609456.1 or WP_073610914.1

21. 3-oxoacyl-[acyl-carrier-protein] reductase (n-C14:0), EC 2.3.1.86
   3-Oxotetradecanoyl-[acyl-carrier protein] + H+ + Nicotinamide adenine dinucleotide phosphate - reduced ⇌ (R)-3-Hydroxytetradecanoyl-[acyl-carrier protein] + Nicotinamide adenine dinucleotide phosphate  (cytosol)
   Genes: WP_073606753.1 or WP_073608479.1 or WP_073609177.1 or WP_073609462.1 or WP_073611252.1 or WP_073611257.1

22. 3-hydroxyacyl-[acyl-carrier-protein] dehydratase (n-C14:0), EC 4.2.1.59
   (R)-3-Hydroxytetradecanoyl-[acyl-carrier protein] → H2O + Trans-Tetradec-2-enoyl-[acyl-carrier protein]  (cytosol)
   Genes: WP_084173426.1

23. Enoyl-[acyl-carrier-protein] reductase (NADPH) (n-C14:0), EC 2.3.1.86
   H+ + Nicotinamide adenine dinucleotide phosphate - reduced + Trans-Tetradec-2-enoyl-[acyl-carrier protein] → Myristoyl-ACP (n-C14:0ACP) + Nicotinamide adenine dinucleotide phosphate  (cytosol)
   Genes: WP_073610086.1

24. 3-oxoacyl-[acyl-carrier-protein] synthase (n-C16:0), EC 2.3.1.86
   H+ + Malonyl-[acyl-carrier protein] + Myristoyl-ACP (n-C14:0ACP) → 3-Oxohexadecanoyl-[acyl-carrier protein] + Acyl carrier protein + CO2  (cytosol)
   Genes: WP_073608382.1 or WP_073609456.1 or WP_073610914.1

25. 3-oxoacyl-[acyl-carrier-protein] reductase (n-C16:0), EC 2.3.1.86
   3-Oxohexadecanoyl-[acyl-carrier protein] + H+ + Nicotinamide adenine dinucleotide phosphate - reduced ⇌ R-3-hydroxypalmitoyl-[acyl-carrier protein] + Nicotinamide adenine dinucleotide phosphate  (cytosol)
   Genes: WP_073606753.1 or WP_073608479.1 or WP_073609177.1 or WP_073609462.1 or WP_073611252.1 or WP_073611257.1

26. 3-hydroxyacyl-[acyl-carrier-protein] dehydratase (n-C16:0), EC 4.2.1.59
   R-3-hydroxypalmitoyl-[acyl-carrier protein] → H2O + Trans-Hexadec-2-enoyl-[acyl-carrier protein]  (cytosol)
   Genes: WP_084173426.1

27. Enoyl-[acyl-carrier-protein] reductase (NADPH) (n-C16:0), EC 1.3.1.10
   H+ + Nicotinamide adenine dinucleotide phosphate - reduced + Trans-Hexadec-2-enoyl-[acyl-carrier protein] → Nicotinamide adenine dinucleotide phosphate + Palmitoyl-ACP (n-C16:0ACP)  (cytosol)
   Genes: WP_073610086.1

28. 3-oxoacyl-[acyl-carrier-protein] synthase (n-C18:0), EC 2.3.1.41
   H+ + Malonyl-[acyl-carrier protein] + Palmitoyl-ACP (n-C16:0ACP) → 3-Oxooctadecanoyl-[acyl-carrier protein] + Acyl carrier protein + CO2  (cytosol)
   Genes: WP_073608382.1 or WP_073609456.1 or WP_073610914.1

29. 3-oxoacyl-[acyl-carrier-protein] reductase (n-C18:0), EC 1.1.1.100
   3-Oxooctadecanoyl-[acyl-carrier protein] + H+ + Nicotinamide adenine dinucleotide phosphate - reduced ⇌ (R)-3-Hydroxyoctadecanoyl-[acyl-carrier protein] + Nicotinamide adenine dinucleotide phosphate  (cytosol)
   Genes: WP_073606753.1 or WP_073608479.1 or WP_073609177.1 or WP_073609462.1 or WP_073611252.1 or WP_073611257.1

30. 3-hydroxyacyl-[acyl-carrier-protein] dehydratase (n-C18:0), EC 4.2.1.61
   (R)-3-Hydroxyoctadecanoyl-[acyl-carrier protein] → H2O + Trans-octadec-2-enoyl-[acyl-carrier protein]  (cytosol)
   Genes: WP_084173426.1

31. Enoyl-[acyl-carrier-protein] reductase (NADPH) (n-C18:0), EC 1.3.1.10
   H+ + Nicotinamide adenine dinucleotide phosphate - reduced + Trans-octadec-2-enoyl-[acyl-carrier protein] → Nicotinamide adenine dinucleotide phosphate + Octadecanoyl-ACP (n-C18:0ACP)  (cytosol)
   Genes: WP_073610086.1

32. Acyl-[acyl-carrier-protein] synthetase (n-C14:0), EC 6.2.1.20
   Acyl carrier protein + ATP + Tetradecanoate (n-C14:0) → AMP + Myristoyl-ACP (n-C14:0ACP) + Diphosphate  (cytosol)
   Genes: WP_073610646.1

33. Acyl-[acyl-carrier-protein] synthetase  (n-C14:1), EC 6.2.1.20
   Acyl carrier protein + ATP + Tetradecenoate (n-C14:1) → AMP + Diphosphate + Cis-tetradec-7-enoyl-[acyl-carrier protein] (n-C14:1)  (cytosol)
   Genes: WP_073610646.1

34. 3-oxoacyl-[acyl-carrier-protein] synthase (n-C16:1), EC 2.3.1.41
   H+ + Malonyl-[acyl-carrier protein] + Cis-tetradec-7-enoyl-[acyl-carrier protein] (n-C14:1) → 3-oxo-cis-palm-9-eoyl-[acyl-carrier protein] + Acyl carrier protein + CO2  (cytosol)
   Genes: WP_073608382.1 or WP_073609456.1 or WP_073610914.1

35. 3-oxoacyl-[acyl-carrier-protein] reductase (n-C16:1), EC 1.1.1.100
   3-oxo-cis-palm-9-eoyl-[acyl-carrier protein] + H+ + Nicotinamide adenine dinucleotide phosphate - reduced → (R)-3-hydroxy-cis-palm-9-eoyl-[acyl-carrier protein] + Nicotinamide adenine dinucleotide phosphate  (cytosol)
   Genes: WP_073606753.1 or WP_073608479.1 or WP_073609177.1 or WP_073609462.1 or WP_073611252.1 or WP_073611257.1

36. 3-hydroxyacyl-[acyl-carrier-protein] dehydratase (n-C16:1), EC 4.2.1.61
   (R)-3-hydroxy-cis-palm-9-eoyl-[acyl-carrier protein] → H2O + Trans-3-cis-9-palmitoleoyl-[acyl-carrier protein]  (cytosol)
   Genes: WP_084173426.1

37. Enoyl-[acyl-carrier-protein] reductase (NADPH) (n-C16:1), EC 1.3.1.10
   H+ + Nicotinamide adenine dinucleotide phosphate - reduced + Trans-3-cis-9-palmitoleoyl-[acyl-carrier protein] → Cis-hexadec-9-enoyl-[acyl-carrier protein] (n-C16:1) + Nicotinamide adenine dinucleotide phosphate  (cytosol)
   Genes: WP_073610086.1

38. 3-oxoacyl-[acyl-carrier-protein] synthase (n-C18:1), EC 2.3.1.179
   H+ + Cis-hexadec-9-enoyl-[acyl-carrier protein] (n-C16:1) + Malonyl-[acyl-carrier protein] → 3-oxo-cis-vacc-11-enoyl-[acyl-carrier protein] + Acyl carrier protein + CO2  (cytosol)
   Genes: WP_073608382.1 or WP_073609456.1 or WP_073610914.1

39. 3-oxoacyl-[acyl-carrier-protein] reductase (n-C18:1), EC 1.1.1.100
   3-oxo-cis-vacc-11-enoyl-[acyl-carrier protein] + H+ + Nicotinamide adenine dinucleotide phosphate - reduced → (R)-3-hydroxy-cis-vacc-11-enoyl-[acyl-carrier protein] + Nicotinamide adenine dinucleotide phosphate  (cytosol)
   Genes: WP_073606753.1 or WP_073608479.1 or WP_073609177.1 or WP_073609462.1 or WP_073611252.1 or WP_073611257.1

40. 3-hydroxyacyl-[acyl-carrier-protein] dehydratase (n-C18:1), EC 4.2.1.61
   (R)-3-hydroxy-cis-vacc-11-enoyl-[acyl-carrier protein] → H2O + Trans-3-cis-11-vacceoyl-[acyl-carrier protein]  (cytosol)
   Genes: WP_084173426.1

41. Enoyl-[acyl-carrier-protein] reductase (NADPH) (n-C18:1), EC 1.3.1.10
   H+ + Nicotinamide adenine dinucleotide phosphate - reduced + Trans-3-cis-11-vacceoyl-[acyl-carrier protein] → Nicotinamide adenine dinucleotide phosphate + Cis-octadec-11-enoyl-[acyl-carrier protein] (n-C18:1)  (cytosol)
   Genes: WP_073610086.1

42. Acyl-[acyl-carrier-protein] synthetase  (n-C16:0), EC 6.2.1.20
   Acyl carrier protein + ATP + Hexadecanoate (n-C16:0) → AMP + Palmitoyl-ACP (n-C16:0ACP) + Diphosphate  (cytosol)
   Genes: WP_073610646.1

43. Acyl-[acyl-carrier-protein] synthetase  (n-C16:1)
   Acyl carrier protein + ATP + Hexadecenoate (n-C16:1) → AMP + Cis-hexadec-9-enoyl-[acyl-carrier protein] (n-C16:1) + Diphosphate  (cytosol)
   Genes: WP_073610646.1

44. Acyl-[acyl-carrier-protein] synthetase  (n-C18:1)
   Acyl carrier protein + ATP + Octadecenoate (n-C18:1) → AMP + Cis-octadec-11-enoyl-[acyl-carrier protein] (n-C18:1) + Diphosphate  (cytosol)
   Genes: WP_073610646.1

45. Acyl-[acyl-carrier-protein] synthetase  (n-C18:0), EC 6.2.1.20
   Acyl carrier protein + ATP + Octadecanoate (n-C18:0) → AMP + Octadecanoyl-ACP (n-C18:0ACP) + Diphosphate  (cytosol)
   Genes: WP_073610646.1

46. Acyl-[acyl-carrier-protein] synthetase  (n-C12:0), EC 6.2.1.
   Acyl carrier protein + ATP + Dodecanoate (n-C12:0) → AMP + Dodecanoyl-ACP (n-C12:0ACP) + Diphosphate  (cytosol)
   Genes: WP_073610646.1

47. Trans-2-decenoyl-ACP isomerase
   Trans-Dec-2-enoyl-[acyl-carrier protein] ⇌ Cis-dec-3-enoyl-[acyl-carrier protein] (n-C10:1)  (cytosol)

48. 3-oxoacyl-[acyl-carrier-protein] synthase (n-C12:1), EC 2.3.1.41
   Cis-dec-3-enoyl-[acyl-carrier protein] (n-C10:1) + H+ + Malonyl-[acyl-carrier protein] → 3-oxo-cis-dodec-5-enoyl-[acyl-carrier protein] + Acyl carrier protein + CO2  (cytosol)
   Genes: WP_073608382.1 or WP_073609456.1 or WP_073610914.1

49. 3-oxoacyl-[acyl-carrier-protein] reductase (n-C12:1), EC 1.1.1.100
   3-oxo-cis-dodec-5-enoyl-[acyl-carrier protein] + H+ + Nicotinamide adenine dinucleotide phosphate - reduced → (R)-3-hydroxy-cis-dodec-5-enoyl-[acyl-carrier protein] + Nicotinamide adenine dinucleotide phosphate  (cytosol)
   Genes: WP_073606753.1 or WP_073608479.1 or WP_073609177.1 or WP_073609462.1 or WP_073611252.1 or WP_073611257.1

50. 3-hydroxyacyl-[acyl-carrier-protein] dehydratase (n-C12:1), EC 4.2.1.61
   (R)-3-hydroxy-cis-dodec-5-enoyl-[acyl-carrier protein] → H2O + Trans-3-cis-5-dodecenoyl-[acyl-carrier protein]  (cytosol)
   Genes: WP_084173426.1

51. Enoyl-[acyl-carrier-protein] reductase (NADPH) (n-C12:1), EC 1.3.1.10
   H+ + Nicotinamide adenine dinucleotide phosphate - reduced + Trans-3-cis-5-dodecenoyl-[acyl-carrier protein] → Cis-dodec-5-enoyl-[acyl-carrier protein] (n-C12:1) + Nicotinamide adenine dinucleotide phosphate  (cytosol)
   Genes: WP_073610086.1

52. 3-oxoacyl-[acyl-carrier-protein] synthase (n-C14:1), EC 2.3.1.41
   Cis-dodec-5-enoyl-[acyl-carrier protein] (n-C12:1) + H+ + Malonyl-[acyl-carrier protein] → 3-oxo-cis-myristol-7-eoyl-[acyl-carrier protein] + Acyl carrier protein + CO2  (cytosol)
   Genes: WP_073608382.1 or WP_073609456.1 or WP_073610914.1

53. 3-oxoacyl-[acyl-carrier-protein] reductase (n-C14:1), EC 1.1.1.100
   3-oxo-cis-myristol-7-eoyl-[acyl-carrier protein] + H+ + Nicotinamide adenine dinucleotide phosphate - reduced → (R)-3-hydroxy-cis-myristol-7-eoyl-[acyl-carrier protein] + Nicotinamide adenine dinucleotide phosphate  (cytosol)
   Genes: WP_073606753.1 or WP_073608479.1 or WP_073609177.1 or WP_073609462.1 or WP_073611252.1 or WP_073611257.1

54. 3-hydroxyacyl-[acyl-carrier-protein] dehydratase (n-C14:1), EC 4.2.1.61
   (R)-3-hydroxy-cis-myristol-7-eoyl-[acyl-carrier protein] → H2O + Trans-3-cis-7-myristoleoyl-[acyl-carrier protein]  (cytosol)
   Genes: WP_084173426.1

55. Enoyl-[acyl-carrier-protein] reductase (NADPH) (n-C14:1), EC 1.3.1.10
   H+ + Nicotinamide adenine dinucleotide phosphate - reduced + Trans-3-cis-7-myristoleoyl-[acyl-carrier protein] → Nicotinamide adenine dinucleotide phosphate + Cis-tetradec-7-enoyl-[acyl-carrier protein] (n-C14:1)  (cytosol)
   Genes: WP_073610086.1

56. D-alanine-D-alanine ligase (reversible), EC 6.3.2.4
   2 D-Alanine + ATP ⇌ ADP + D-Alanyl-D-alanine + H+ + Phosphate  (cytosol)
   Genes: WP_073608399.1

57. UDP-N-acetylmuramoyl-L-alanyl-D-glutamyl-meso-2,6-diaminopimeloyl-D-alanyl-D-alanine synthetase, EC 6.3.2.10
   D-Alanyl-D-alanine + ATP + UDP-N-acetylmuramoyl-L-alanyl-D-gamma-glutamyl-meso-2,6-diaminopimelate → ADP + H+ + Phosphate + UDP-N-acetylmuramoyl-L-alanyl-D-glutamyl-meso-2,6-diaminopimeloyl-D-alanyl-D-alanine  (cytosol)
   Genes: WP_073608170.1

58. Phospho-N-acetylmuramoyl-pentapeptide-transferase (meso-2,6-diaminopimelate), EC 2.7.8.13
   Undecaprenyl phosphate + UDP-N-acetylmuramoyl-L-alanyl-D-glutamyl-meso-2,6-diaminopimeloyl-D-alanyl-D-alanine → Undecaprenyl-diphospho-N-acetylmuramoyl-L-alanyl-D-glutamyl-meso-2,6-diaminopimeloyl-D-alanyl-D-alanine + UMP  (cytosol)
   Genes: WP_073609519.1

59. UDP-N-acetylglucosamine-N-acetylmuramyl-(pentapeptide)pyrophosphoryl-undecaprenol N-acetylglucosamine transferase, EC 2.4.1.227
   UDP-N-acetyl-D-glucosamine + Undecaprenyl-diphospho-N-acetylmuramoyl-L-alanyl-D-glutamyl-meso-2,6-diaminopimeloyl-D-alanyl-D-alanine → H+ + Undecaprenyl-diphospho-N-acetylmuramoyl-(N-acetylglucosamine)-L-ala-D-glu-meso-2,6-diaminopimeloyl-D-ala-D-ala + UDP  (cytosol)
   Genes: WP_073609142.1

60. Ethanolamine ammonia-lyase, EC 4.3.1.7
   Ethanolamine → Acetaldehyde + Ammonium  (cytosol)

61. Fatty-acid-CoA ligase (dodecanoate transport via vectoral Co-A coupling)
   ATP [cytosol] + Coenzyme A [cytosol] + Dodecanoate (n-C12:0) [periplasm] + H+ [periplasm] → AMP [cytosol] + Dodecanoyl-CoA (n-C12:0CoA) [cytosol] + H+ [cytosol] + Diphosphate [cytosol]
   Genes: WP_073611079.1

62. Fatty-acid-CoA ligase (tetradecanoate transport via vectoral Co-A coupling)
   ATP [cytosol] + Coenzyme A [cytosol] + H+ [periplasm] + Tetradecanoate (n-C14:0) [periplasm] → AMP [cytosol] + H+ [cytosol] + Diphosphate [cytosol] + Tetradecanoyl-CoA (n-C14:0CoA) [cytosol]
   Genes: WP_073611079.1

63. Fatty-acid-CoA thioesterase (tetradecanoate), EC 3.1.2.2
   H2O + Tetradecanoyl-CoA (n-C14:0CoA) → Coenzyme A + H+ + Tetradecanoate (n-C14:0)  (cytosol)

64. Fatty-acid-CoA ligase (tetradecenoate transport via vectoral Co-A coupling)
   ATP [cytosol] + Coenzyme A [cytosol] + H+ [periplasm] + Tetradecenoate (n-C14:1) [periplasm] → AMP [cytosol] + H+ [cytosol] + Diphosphate [cytosol] + Tetradecenoyl-CoA (n-C14:1CoA) [cytosol]
   Genes: WP_073611079.1

65. Fatty-acid-CoA thioesterase (tetradecenoate)
   H2O + Tetradecenoyl-CoA (n-C14:1CoA) → Coenzyme A + H+ + Tetradecenoate (n-C14:1)  (cytosol)

66. Fatty-acid-CoA ligase (hexadecanoate transport via vectoral Co-A coupling)
   ATP [cytosol] + Coenzyme A [cytosol] + H+ [periplasm] + Hexadecanoate (n-C16:0) [periplasm] → AMP [cytosol] + H+ [cytosol] + Palmitoyl-CoA (n-C16:0CoA) [cytosol] + Diphosphate [cytosol]
   Genes: WP_073611079.1

67. Fatty-acid-CoA thioesterase (hexadecanoate), EC 3.1.2.22
   H2O + Palmitoyl-CoA (n-C16:0CoA) → Coenzyme A + H+ + Hexadecanoate (n-C16:0)  (cytosol)

68. Fatty-acid-CoA ligase (hexadecenoate transport via vectoral Co-A coupling)
   ATP [cytosol] + Coenzyme A [cytosol] + H+ [periplasm] + Hexadecenoate (n-C16:1) [periplasm] → AMP [cytosol] + H+ [cytosol] + Hexadecenoyl-CoA (n-C16:1CoA) [cytosol] + Diphosphate [cytosol]
   Genes: WP_073611079.1

69. Fatty-acid-CoA thioesterase (hexadecenoate)
   H2O + Hexadecenoyl-CoA (n-C16:1CoA) → Coenzyme A + H+ + Hexadecenoate (n-C16:1)  (cytosol)

70. Fatty-acid-CoA ligase (octadecanoate transport via vectoral Co-A coupling)
   ATP [cytosol] + Coenzyme A [cytosol] + H+ [periplasm] + Octadecanoate (n-C18:0) [periplasm] → AMP [cytosol] + H+ [cytosol] + Diphosphate [cytosol] + Stearoyl-CoA (n-C18:0CoA) [cytosol]
   Genes: WP_073611079.1

71. Fatty-acid-CoA thioesterase (octadecanoate), EC 3.1.2.2
   H2O + Stearoyl-CoA (n-C18:0CoA) → Coenzyme A + H+ + Octadecanoate (n-C18:0)  (cytosol)

72. Fatty-acid-CoA ligase (octadecenoate transport via vectoral Co-A coupling)
   ATP [cytosol] + Coenzyme A [cytosol] + H+ [periplasm] + Octadecenoate (n-C18:1) [periplasm] → AMP [cytosol] + H+ [cytosol] + Octadecenoyl-CoA (n-C18:1CoA) [cytosol] + Diphosphate [cytosol]
   Genes: WP_073611079.1

73. Fatty-acid-CoA ligase (hexanoate transport via vectoral Co-A coupling)
   ATP [cytosol] + Coenzyme A [cytosol] + H+ [periplasm] + Hexanoate (n-C6:0) [periplasm] → AMP [cytosol] + H+ [cytosol] + Hexanoyl-CoA (n-C6:0CoA) [cytosol] + Diphosphate [cytosol]
   Genes: WP_073611079.1

74. Glucosamine-1-phosphate N-acetyltransferase, EC 2.3.1.157
   Acetyl-CoA + D-Glucosamine 1-phosphate → N-Acetyl-D-glucosamine 1-phosphate + Coenzyme A + H+  (cytosol)
   Genes: WP_073606416.1

75. UDP-N-acetylglucosamine diphosphorylase, EC 2.7.7.23
   N-Acetyl-D-glucosamine 1-phosphate + H+ + UTP → Diphosphate + UDP-N-acetyl-D-glucosamine  (cytosol)
   Genes: WP_073606416.1

76. UDP-N-acetylglucosamine 1-carboxyvinyltransferase, EC 2.5.1.7
   Phosphoenolpyruvate + UDP-N-acetyl-D-glucosamine → Phosphate + UDP-N-acetyl-3-O-(1-carboxyvinyl)-D-glucosamine  (cytosol)
   Genes: WP_073607758.1

77. UDP-N-acetylenolpyruvoylglucosamine reductase, EC 1.3.1.98
   H+ + Nicotinamide adenine dinucleotide phosphate - reduced + UDP-N-acetyl-3-O-(1-carboxyvinyl)-D-glucosamine → Nicotinamide adenine dinucleotide phosphate + UDP-N-acetylmuramate  (cytosol)
   Genes: WP_073610641.1

78. UDP-N-acetylmuramoyl-L-alanine synthetase, EC 6.3.2.8
   L-Alanine + ATP + UDP-N-acetylmuramate → ADP + H+ + Phosphate + UDP-N-acetylmuramoyl-L-alanine  (cytosol)
   Genes: WP_073610640.1

79. UDP-N-acetylmuramoyl-L-alanyl-D-glutamate synthetase, EC 6.3.2.9
   ATP + D-Glutamate + UDP-N-acetylmuramoyl-L-alanine → ADP + H+ + Phosphate + UDP-N-acetylmuramoyl-L-alanyl-D-glutamate  (cytosol)
   Genes: WP_073609556.1

80. UDP-N-acetylmuramoyl-L-alanyl-D-glutamyl-meso-2,6-diaminopimelate synthetase, EC 6.3.2.13
   Meso-2,6-Diaminoheptanedioate + ATP + UDP-N-acetylmuramoyl-L-alanyl-D-glutamate → ADP + H+ + Phosphate + UDP-N-acetylmuramoyl-L-alanyl-D-gamma-glutamyl-meso-2,6-diaminopimelate  (cytosol)
   Genes: WP_073607869.1 or WP_073609914.1

81. Alpha-D-glucose cytidylyltransferase, EC 2.7.7.33
   CTP + D-Glucose 1-phosphate + H+ ⇌ Diphosphate + CDP-glucose  (cytosol)
   Genes: WP_073607866.1

82. CDP glucose 4 6 dehydratase, EC 4.2.1.45
   CDP-glucose → H2O + CDP-4-dehydro-6-deoxy-D-glucose  (cytosol)

83. CDP 4 dehydro 6 deoxyglucose reductase
   H+ + Nicotinamide adenine dinucleotide - reduced + CDP-4-dehydro-6-deoxy-D-glucose → H2O + Nicotinamide adenine dinucleotide + CDP-4-dehydro-3-6-dideoxy-D-glucose  (cytosol)

84. CDP abequose synthase
   H+ + Nicotinamide adenine dinucleotide - reduced + CDP-4-dehydro-3-6-dideoxy-D-glucose → Nicotinamide adenine dinucleotide + CDP-abequose  (cytosol)

85. Glucose-1-phosphate thymidylyltransferase, EC 2.7.7.24
   DTTP + D-Glucose 1-phosphate + H+ → DTDPglucose + Diphosphate  (cytosol)
   Genes: WP_073606796.1 or WP_073607866.1 or WP_073608289.1

86. DTDPglucose 4,6-dehydratase, EC 4.2.1.46
   DTDPglucose → DTDP-4-dehydro-6-deoxy-D-glucose + H2O  (cytosol)
   Genes: WP_073606795.1 or WP_073606894.1 or WP_073609923.1

87. DTDP-4-dehydrorhamnose 3,5-epimerase, EC 5.1.3.13
   DTDP-4-dehydro-6-deoxy-D-glucose → DTDP-4-dehydro-6-deoxy-L-mannose  (cytosol)
   Genes: WP_073607863.1

88. DTDP-4-dehydrorhamnose reductase, EC 1.1.1.133
   DTDP-4-dehydro-6-deoxy-L-mannose + H+ + Nicotinamide adenine dinucleotide phosphate - reduced → DTDP-L-rhamnose + Nicotinamide adenine dinucleotide phosphate  (cytosol)
   Genes: WP_073606360.1

89. Glutamine-fructose-6-phosphate transaminase, EC 2.6.1.16
   D-Fructose 6-phosphate + L-Glutamine → D-Glucosamine 6-phosphate + L-Glutamate  (cytosol)
   Genes: WP_073611063.1

90. Phosphoglucosamine mutase, EC 5.4.2.10
   D-Glucosamine 1-phosphate ⇌ D-Glucosamine 6-phosphate  (cytosol)
   Genes: WP_073608603.1

91. Glutamate racemase, EC 5.1.1.3
   D-Glutamate ⇌ L-Glutamate  (cytosol)
   Genes: WP_073609887.1

92. Myo-inositol 1-phosphatase, EC 3.1.3.25
   H2O + 1D-myo-Inositol 1-phosphate → Myo-Inositol + Phosphate  (cytosol)
   Genes: WP_073610102.1

93. O-antigen Acetyl-Transferase
   Acetyl-CoA + Undecaprenyl diphosphate galactose-rhamnose-mannose-abequose → Coenzyme A + Undecaprenyl diphosphate galactose-rhamnose-mannose-abequose-acetyl  (cytosol)

94. Undecaprenyl-diphosphatase
   H2O + Undecaprenyl diphosphate → H+ + Phosphate + Undecaprenyl phosphate  (cytosol)
   Genes: WP_073608003.1 or WP_073610304.1

95. UDPglucose 6-dehydrogenase, EC 1.1.1.22
   H2O + 2 Nicotinamide adenine dinucleotide + UDPglucose → 3 H+ + 2 Nicotinamide adenine dinucleotide - reduced + UDP-D-glucuronate  (cytosol)
   Genes: WP_073607596.1 or WP_073610210.1

96. GDP-mannose phyrophosphatase, EC 3.6.1.21
   GDP-D-mannose + H2O → GMP + 2 H+ + D-Mannose 1-phosphate  (cytosol)

97. Mannose-1-phosphate guanylyltransferase (GDP), EC 2.7.7.22
   GDP + H+ + D-Mannose 1-phosphate → GDP-D-mannose + Phosphate  (cytosol)
   Genes: WP_073606771.1

Genes: WP_084173426.1, WP_073606753.1, WP_073608479.1, WP_073609177.1, WP_073609462.1, WP_073611252.1, WP_073611257.1, WP_073608382.1, WP_073609456.1, WP_073610914.1, WP_073610646.1, WP_073608399.1, WP_073610086.1, WP_073611079.1, WP_073606416.1, WP_073607866.1, WP_073606796.1, WP_073608289.1, WP_073611063.1, WP_073609887.1, WP_073606771.1, WP_073610102.1, WP_073609519.1, WP_073608603.1, WP_073607863.1, WP_073606360.1, WP_073606795.1, WP_073606894.1, WP_073609923.1, WP_073607869.1, WP_073609914.1, WP_073607758.1, WP_073609142.1, WP_073609556.1, WP_073610640.1, WP_073610641.1, WP_073608003.1, WP_073610304.1, WP_073607596.1, WP_073610210.1, WP_073608170.1